Organism: Triticum dicoccoides
Source: MapMan bin assignment (PLAZA 5.0)

Factor (2):
- TRIDC7BG055270
- TRIDC7AG061960

Carrier protein (4):
LOC119303329, LOC119356362, TRIDC2BG067810, TRIDC5BG063550

Factor (2):
- LOC119329027 (MMS19 nucleotide excision repair protein homolog)
- LOC119336946 (MMS19 nucleotide excision repair protein homolog)

Factor (4):
- LOC119299104 (protein NAR1-like)
- LOC119303132 (protein NAR1-like)
- LOC119307393 (protein NAR1-like)
- TRIDC5BG060740

MapMan bin: Coenzyme metabolism > iron-sulfur cluster assembly machinery > cytosolic CIA system > transfer phase
Identifier: 7.11.3.2
Parent bin: Coenzyme metabolism > iron-sulfur cluster assembly machinery > cytosolic CIA system
Child terms with annotated genes: Coenzyme metabolism > iron-sulfur cluster assembly machinery > cytosolic CIA system > transfer phase > assembly factor (CIA1) (2); Coenzyme metabolism > iron-sulfur cluster assembly machinery > cytosolic CIA system > transfer phase > carrier protein (CIA2/AE7) (4); Coenzyme metabolism > iron-sulfur cluster assembly machinery > cytosolic CIA system > transfer phase > assembly factor (MMS19) (2); Coenzyme metabolism > iron-sulfur cluster assembly machinery > cytosolic CIA system > transfer phase > assembly factor (NAR1) (4)
